Organism: Veillonella seminalis ACS-216-V-Col6b. Proteins placed by automatic annotation (unreviewed entries).

Sub-pathway: XMP from xanthine
Step 1 of 1: xanthine phosphoribosyltransferase (EC 2.4.2.22). Genes: xpt (HMPREF9282_00872, K9DNW9)
  XMP + diphosphate = xanthine + 5-phospho-alpha-D-ribose 1-diphosphate [RHEA:10800]

Pathway: XMP biosynthesis via salvage pathway (purine metabolism) in Veillonella seminalis ACS-216-V-Col6b.
